Organism: Simonsiella muelleri ATCC 29453, genome GCF_002951835.1 (Betaproteobacteria); 21 of 26 orthologous groups of one pathway present.

- AlaS, Alanyl-tRNA synthetase (COG0013; EC 6.1.1.7): BWP33_RS10540 (WP_002641331.1, 873 aa)
  tRNA(Ala) + L-alanine + ATP = L-alanyl-tRNA(Ala) + AMP + diphosphate
- ArgS, Arginyl-tRNA synthetase (COG0018; EC 6.1.1.19): BWP33_RS10585 (WP_002641322.1, 567 aa)
  tRNA(Arg) + L-arginine + ATP = L-arginyl-tRNA(Arg) + AMP + diphosphate
- AspS, Aspartyl-tRNA synthetase (COG0173; EC 6.1.1.12): BWP33_RS08685 (WP_002642250.1, 602 aa)
  tRNA(Asp) + L-aspartate + ATP = L-aspartyl-tRNA(Asp) + AMP + diphosphate
- GatA, Asp-tRNAAsn/Glu-tRNAGln amidotransferase A subunit or related amidase (COG0154; EC 6.3.5.7): BWP33_RS06000 (WP_002641888.1, 482 aa)
  L-glutamyl-tRNA(Gln) + L-glutamine + ATP + H2O = L-glutaminyl-tRNA(Gln) + L-glutamate + ADP + phosphate + H(+)
- GatB, Asp-tRNAAsn/Glu-tRNAGln amidotransferase B subunit (COG0064): BWP33_RS06015 (WP_002641885.1, 476 aa)
- GatC, Asp-tRNAAsn/Glu-tRNAGln amidotransferase C subunit (COG0721): BWP33_RS06035 (WP_002641881.1, 96 aa)
- GlyS, Glycyl-tRNA synthetase beta subunit (COG0751; EC 6.1.1.14): BWP33_RS01130 (WP_002641205.1, 680 aa)
  tRNA(Gly) + glycine + ATP = glycyl-tRNA(Gly) + AMP + diphosphate
- GlyQ, Glycyl-tRNA synthetase alpha subunit (COG0752; EC 6.1.1.14): BWP33_RS01105 (WP_040628633.1, 299 aa)
  tRNA(Gly) + glycine + ATP = glycyl-tRNA(Gly) + AMP + diphosphate
- HisS, Histidyl-tRNA synthetase (COG0124; EC 6.1.1.21): BWP33_RS09240 (WP_002641592.1, 429 aa)
  tRNA(His) + L-histidine + ATP = L-histidyl-tRNA(His) + AMP + diphosphate + H(+)
- IleS, Isoleucyl-tRNA synthetase (COG0060; EC 6.1.1.5): BWP33_RS10925 (WP_002642437.1, 927 aa)
  tRNA(Ile) + L-isoleucine + ATP = L-isoleucyl-tRNA(Ile) + AMP + diphosphate
- LeuS, Leucyl-tRNA synthetase (COG0495; EC 6.1.1.4): BWP33_RS00065 (WP_002642720.1, 875 aa)
  tRNA(Leu) + L-leucine + ATP = L-leucyl-tRNA(Leu) + AMP + diphosphate
- LysU, Lysyl-tRNA synthetase (class II) (COG1190; EC 6.1.1.6): BWP33_RS09110 (WP_002641616.1, 504 aa)
  tRNA(Lys) + L-lysine + ATP = L-lysyl-tRNA(Lys) + AMP + diphosphate
- MetG, Methionyl-tRNA synthetase (COG0143; EC 6.1.1.10): BWP33_RS01090 (WP_002641213.1, 683 aa)
  tRNA(Met) + L-methionine + ATP = L-methionyl-tRNA(Met) + AMP + diphosphate
- PheS, Phenylalanyl-tRNA synthetase alpha subunit (COG0016; EC 6.1.1.20): BWP33_RS05100 (WP_002642059.1, 331 aa)
  tRNA(Phe) + L-phenylalanine + ATP = L-phenylalanyl-tRNA(Phe) + AMP + diphosphate + H(+)
- PheT, Phenylalanyl-tRNA synthetase beta subunit (COG0072; EC 6.1.1.20): BWP33_RS05115 (WP_002642056.1, 787 aa)
  tRNA(Phe) + L-phenylalanine + ATP = L-phenylalanyl-tRNA(Phe) + AMP + diphosphate + H(+)
- ProS, Prolyl-tRNA synthetase (COG0442; EC 6.1.1.15): BWP33_RS05355 (WP_002642008.1, 571 aa)
  tRNA(Pro) + L-proline + ATP = L-prolyl-tRNA(Pro) + AMP + diphosphate
- SerS, Seryl-tRNA synthetase (COG0172; EC 6.1.1.11): BWP33_RS03335 (WP_002642922.1, 430 aa)
  (1) tRNA(Ser) + L-serine + ATP = L-seryl-tRNA(Ser) + AMP + diphosphate + H(+). (2) tRNA(Sec) + L-serine + ATP = L-seryl-tRNA(Sec) + AMP + diphosphate + H(+)
- TrpS, Tryptophanyl-tRNA synthetase (COG0180; EC 6.1.1.2): BWP33_RS07865 (WP_002642085.1, 336 aa)
  tRNA(Trp) + L-tryptophan + ATP = L-tryptophyl-tRNA(Trp) + AMP + diphosphate + H(+)
- TyrS, Tyrosyl-tRNA synthetase (COG0162; EC 6.1.1.1): BWP33_RS11915 (WP_002642755.1, 432 aa)
  tRNA(Tyr) + L-tyrosine + ATP = L-tyrosyl-tRNA(Tyr) + AMP + diphosphate + H(+)
- ThrS, Threonyl-tRNA synthetase (COG0441; EC 6.1.1.3): BWP33_RS06920 (WP_002642503.1, 638 aa)
  tRNA(Thr) + L-threonine + ATP = L-threonyl-tRNA(Thr) + AMP + diphosphate + H(+)
- ValS, Valyl-tRNA synthetase (COG0525; EC 6.1.1.9): BWP33_RS11015 (WP_002642420.1, 946 aa)
  tRNA(Val) + L-valine + ATP = L-valyl-tRNA(Val) + AMP + diphosphate
Not found in this genome: AsnS (COG0017), CysS (COG0215), GRS1 (COG0423), LysS (COG1384), SepRS (COG2024)

Pathway or system: Aminoacyl-tRNA synthetases.
